Nitrotoluene degradation - Tritonibacter scottomollicae
KEGG pathway tsco00633
Organism: Tritonibacter scottomollicae (Prokaryotes > Bacteria > Alphaproteobacteria > Tritonibacter)
Projected from a reference pathway through KEGG orthologs, so not all of it need apply to this organism.
Class: Metabolism > Xenobiotics biodegradation and metabolism

[Reactions]
- Trinitrotoluene => 4-Hydroxylamino-2,6-dinitrotoluene. Trinitrotoluene + 2 NADPH + 2 H+ <=> 4-Hydroxylamino-2,6-dinitrotoluene + 2 NADP+ + H2O (R08014, EC 1.-.-.-). Catalysed by N-ethylmaleimide reductase: R1T40_03010.
- Trinitrotoluene => 4-Hydroxylamino-2,6-dinitrotoluene. Trinitrotoluene + 2 NADH + 2 H+ <=> 4-Hydroxylamino-2,6-dinitrotoluene + 2 NAD+ + H2O (R08017, EC 1.-.-.-). Catalysed by N-ethylmaleimide reductase: R1T40_03010.
- Trinitrotoluene => 2-Hydroxylamino-4,6-dinitrotoluene. Trinitrotoluene + 2 NADH + 2 H+ <=> 2-Hydroxylamino-4,6-dinitrotoluene + 2 NAD+ + H2O (R08042, EC 1.-.-.-). Catalysed by N-ethylmaleimide reductase: R1T40_03010.
